Pathway: Glycosphingolipid biosynthesis - ganglio series - Glossina fuscipes (tsetse fly)
KEGG pathway gfs00604
Organism: Glossina fuscipes (tsetse fly) (Eukaryotes > Animals > Insects > Diptera)
The steps and any description are KEGG's general ones. This genome's genes are matched to them by orthology.
Class: Metabolism > Glycan biosynthesis and metabolism

## Reactions
GM1 => GM2. GM1 + H2O <=> GM2 + D-Galactose (R06010, EC 3.2.1.23). Catalysed by beta-galactosidase: 119639580, 119642346.
GM2 => GM3. GM2 + H2O <=> GM3 + N-Acetyl-D-galactosamine (R06004, EC 3.2.1.52). Catalysed by hexosaminidase: Hexo2 (119637683), Hexo1 (119637739), 119638226, 119639963.

## Other genes on the map
119631610: acetyl-coenzyme [K03372; EC 2.3.1.-]
